Galactose metabolism in Devosia riboflavina

Class: Carbohydrate metabolism. Proteins placed by automatic annotation (unreviewed entries).

Member: UDP-glucose 4-epimerase (EC 5.1.3.2). Genes: JP75_22460 (A0A087LWZ5), JP75_00650 (A0A087M747)
  UDP-alpha-D-glucose = UDP-alpha-D-galactose [RHEA:22168]
